# Butanoate metabolism - Pseudomonas knackmussii
KEGG pathway pkc00650
Organism: Pseudomonas knackmussii (Prokaryotes > Bacteria > other Gammaproteobacteria > Pseudomonas)
Derived from the reference map by orthology, which does not show that the pathway is active here.
Class: Metabolism > Carbohydrate metabolism

[Ketone body biosynthesis, acetyl-CoA => acetoacetate/3-hydroxybutyrate/acetone (module M00088, partly present)]
1) Acetyl-CoA <=> Acetoacetyl-CoA. 2 Acetyl-CoA <=> CoA + Acetoacetyl-CoA (R00238, EC 2.3.1.16, 2.3.1.9). Catalysed by acetyl-CoA C-acetyltransferase: fada9 (PKB_4245), paaj3 (PKB_4258), fada1 (PKB_1919), PKB_3133, atob3 (PKB_4955), atob1 (PKB_2842), fadI (PKB_5110), catF (PKB_4386), thlA (PKB_4656).
2) Acetoacetyl-CoA + Acetyl-CoA => (S)-3-Hydroxy-3-methylglutaryl-CoA. Reaction R01978. No gene is listed for this step.
3) (S)-3-Hydroxy-3-methylglutaryl-CoA => Acetoacetate + Acetyl-CoA. (S)-3-Hydroxy-3-methylglutaryl-CoA <=> Acetyl-CoA + Acetoacetate (R01360, EC 4.1.3.4). Catalysed by hydroxymethylglutaryl-CoA lyase: HMGCL (PKB_2943).
4) Acetoacetate <=> (R)-3-Hydroxybutanoate. (R)-3-Hydroxybutanoate + NAD+ <=> Acetoacetate + NADH + H+ (R01361, EC 1.1.1.30). Catalysed by 3-hydroxybutyrate dehydrogenase: hbdH1 (PKB_2947).
5) From the product of step 3: Acetoacetate => Acetone. Reaction R01366. No gene is listed for this step.

[Further reactions]
4-Aminobutanoate <=> Succinate semialdehyde. 4-Aminobutanoate + 2-Oxoglutarate <=> Succinate semialdehyde + L-Glutamate (R01648, EC 2.6.1.19). Catalysed by 5-aminovalerate/4-aminobutyrate aminotransferase: gabt3 (PKB_4024), gabt1 (PKB_0298).
Succinate semialdehyde => Succinate. Succinate semialdehyde + NAD+ + H2O <=> Succinate + NADH + H+ (R00713, EC 1.2.1.16, 1.2.1.24). Catalysed by succinate-semialdehyde dehydrogenase / glutarate-semialdehyde dehydrogenase: gabd3 (PKB_4025), gabd5 (PKB_4271), gabd1 (PKB_0297); succinate-semialdehyde dehydrogenase: sad (PKB_2932).
Succinate semialdehyde => Succinate. Succinate semialdehyde + NADP+ + H2O <=> Succinate + NADPH + H+ (R00714, EC 1.2.1.16, 1.2.1.79). Catalysed by succinate-semialdehyde dehydrogenase / glutarate-semialdehyde dehydrogenase: gabd3, gabd5, gabd1; succinate-semialdehyde dehydrogenase: sad.
Acetoacetate <=> Acetoacetyl-CoA. Succinyl-CoA + Acetoacetate <=> Succinate + Acetoacetyl-CoA (R00410, EC 2.8.3.5). Catalysed by 3-oxoacid CoA-transferase subunit A: scoA (PKB_2844); 3-oxoacid CoA-transferase subunit B: lpsJ (PKB_2843).
Acetoacetate => Acetoacetyl-CoA. ATP + Acetoacetate + CoA <=> AMP + Diphosphate + Acetoacetyl-CoA (R01357, EC 6.2.1.16). Catalysed by acetoacetyl-CoA synthetase: acsA1 (PKB_2948).
Succinate <=> Fumarate. Quinone + Succinate <=> Hydroquinone + Fumarate (R02164, EC 1.3.5.1). Catalysed by succinate dehydrogenase flavoprotein subunit: sdhA (PKB_2040); succinate dehydrogenase iron-sulfur subunit: sdhb3 (PKB_4367), sdhb1 (PKB_2041); succinate dehydrogenase cytochrome b subunit: sdhC (PKB_2038); succinate dehydrogenase membrane anchor subunit: sdhD (PKB_2039).
Pyruvate => (S)-2-Acetolactate. (S)-2-Acetolactate + CO2 <=> 2 Pyruvate (R00226, EC 2.2.1.6). Catalysed by acetolactate synthase I/II/III large subunit: PKB_3998, PKB_1857, PKB_1015, ilvI (PKB_4927); acetolactate synthase I/III small subunit: ilvH (PKB_4926).
Diacetyl => (S)-Acetoin. Diacetyl + NADH + H+ <=> (S)-Acetoin + NAD+ (R09078, EC 1.1.1.304). Catalysed by meso-butanediol dehydrogenase / (S,S)-butanediol dehydrogenase / diacetyl reductase: PKB_4316, moae3 (PKB_2446).
(S)-Acetoin <=> (S,S)-Butane-2,3-diol. (S,S)-Butane-2,3-diol + NAD+ <=> (S)-Acetoin + NADH + H+ (R03707, EC 1.1.1.76). Catalysed by meso-butanediol dehydrogenase / (S,S)-butanediol dehydrogenase / diacetyl reductase: PKB_4316, moae3.
Butanal => Butanoyl-CoA. Butanal + CoA + NAD+ <=> Butanoyl-CoA + NADH + H+ (R01172, EC 1.2.1.10, 1.2.1.87). Catalysed by acetaldehyde dehydrogenase: amnh3 (PKB_3605), amnh1 (PKB_3257); acetaldehyde/propanal dehydrogenase: nahO (PKB_4238).
Butanoyl-CoA => Crotonoyl-CoA. Butanoyl-CoA + FAD <=> FADH2 + Crotonoyl-CoA (R01175, EC 1.3.8.1). Catalysed by butyryl-CoA dehydrogenase: mmgC (PKB_3132).
Crotonoyl-CoA <=> (S)-3-Hydroxybutanoyl-CoA. (S)-3-Hydroxybutanoyl-CoA <=> Crotonoyl-CoA + H2O (R03026, EC 4.2.1.17). Catalysed by enoyl-CoA hydratase: paaF (PKB_2694); 3-hydroxyacyl-CoA dehydrogenase / enoyl-CoA hydratase / 3-hydroxybutyryl-CoA epimerase: PKB_1920; 3-hydroxyacyl-CoA dehydrogenase / enoyl-CoA hydratase / 3-hydroxybutyryl-CoA epimerase / enoyl-CoA isomerase: fadB (PKB_3787).
(S)-3-Hydroxybutanoyl-CoA <=> Acetoacetyl-CoA. (S)-3-Hydroxybutanoyl-CoA + NAD+ <=> Acetoacetyl-CoA + NADH + H+ (R01975, EC 1.1.1.35). Catalysed by 3-hydroxyacyl-CoA dehydrogenase / enoyl-CoA hydratase / 3-hydroxybutyryl-CoA epimerase: PKB_1920; 3-hydroxyacyl-CoA dehydrogenase / enoyl-CoA hydratase / 3-hydroxybutyryl-CoA epimerase / enoyl-CoA isomerase: fadB; 3-hydroxyacyl-CoA dehydrogenase: ehhadh1 (PKB_0049).
(S)-3-Hydroxybutanoyl-CoA <=> Acetoacetyl-CoA. (S)-3-Hydroxybutanoyl-CoA + NADP+ <=> Acetoacetyl-CoA + NADPH + H+ (R01976, EC 1.1.1.157). Catalysed by 3-hydroxybutyryl-CoA dehydrogenase: paaH (PKB_2692), paac1 (PKB_0044), hbd (PKB_2721).
(S)-3-Hydroxybutanoyl-CoA <=> (R)-3-Hydroxybutanoyl-CoA (R03276, EC 5.1.2.3). Catalysed by 3-hydroxyacyl-CoA dehydrogenase / enoyl-CoA hydratase / 3-hydroxybutyryl-CoA epimerase: PKB_1920; 3-hydroxyacyl-CoA dehydrogenase / enoyl-CoA hydratase / 3-hydroxybutyryl-CoA epimerase / enoyl-CoA isomerase: fadB.
(R)-3-Hydroxybutanoyl-CoA <=> Crotonoyl-CoA. (R)-3-Hydroxybutanoyl-CoA <=> Crotonoyl-CoA + H2O (R03027, EC 4.2.1.55). Catalysed by 3-hydroxybutyryl-CoA dehydratase: phaJ1 (PKB_1522).
(R)-3-Hydroxybutanoyl-CoA <=> Poly-beta-hydroxybutyrate. n (R)-3-Hydroxybutanoyl-CoA <=> Poly-beta-hydroxybutyrate + n CoA (R04254, EC 2.3.1.304). Catalysed by poly[(R)-3-hydroxyalkanoate] polymerase subunit PhaC: phaC (PKB_0464), phaA (PKB_0466).
2-Hydroxyglutarate <=> 2-Hydroxyglutaryl-CoA. Acetyl-CoA + 2-Hydroxyglutarate <=> Acetate + 2-Hydroxyglutaryl-CoA (R04000, EC 2.8.3.12). Catalysed by glutaconate CoA-transferase, subunit A: catI (PKB_2952); glutaconate CoA-transferase, subunit B: PKB_4264, catJ (PKB_2951).
Succinyl-CoA <=> Succinate. Succinyl-CoA + Acetate <=> Acetyl-CoA + Succinate (R10343, EC 2.8.3.18). Catalysed by succinyl-CoA:acetate CoA-transferase: cat1 (PKB_0064).
meso-2,3-Butanediol <=> (R)-Acetoin. meso-2,3-Butanediol + NAD+ <=> (R)-Acetoin + NADH + H+ (R10505, EC 1.1.1.-). Catalysed by meso-butanediol dehydrogenase / (S,S)-butanediol dehydrogenase / diacetyl reductase: PKB_4316, moae3.
